A KEGG organism pathway
Organism: Trypanosoma cruzi (Eukaryotes > Protists > Euglenozoa > Kinetoplasts)
Derived from the reference map by orthology, which does not show that the pathway is active here.

## Interactions and regulation (reference wiring, genes placed by orthology)
  Key: -> activation, -| inhibition, => induced expression, =| repressed expression, --- binding, -+- dissociation, ..> indirect effect, -/- lost interaction, ... state change.
  the complex of 507433.9 [BLM]/507989.40 [BLM] + 508851.170 [TOP3]/510901.100 [TOP3]/511589.120 [TOP3] --- 510901.60 [RFA1]/510821.50 [RFA2]

## Genes
  461165.10: hypothetical protein [K11137]
  503755.10: DNA polymerase kappa [K03511; EC 2.7.7.7]
  503755.30: DNA polymerase kappa [K03511; EC 2.7.7.7]
  503801.30: DNA repair protein RAD51 [K04482]
  504035.140: mismatch repair protein MLH1 [K08734]
  504153.220: DNA recombination and repair protein RAD51 [K10870]
  507433.9: ATP-dependent DEAD/H DNA helicase recQ [K10901; EC 5.6.2.4]
  507989.40: ATP-dependent DEAD/H DNA helicase recQ [K10901; EC 5.6.2.4]
  507991.60: mismatch repair protein MLH1 [K08734]
  508637.79: DNA polymerase eta [K03509; EC 2.7.7.7]
  508817.50: DNA repair protein RAD51 [K04482]
  508851.170: DNA topoisomerase III [K03165; EC 5.6.2.1]
  509453.60: hypothetical protein [K15078; EC 3.6.1.-]
  509769.130: DNA polymerase zeta catalytic subunit [K02350; EC 2.7.7.7]
  509779.10: DNA repair protein [K10848; EC 3.1.-.-]
  510131.50: DNA polymerase kappa [K03511; EC 2.7.7.7]
  510131.70: DNA polymerase kappa [K03511; EC 2.7.7.7]
  510165.20: DNA repair protein [K10849]
  510761.10: mismatch repair protein PMS1 [K10858]
  510821.50: replication Factor A 28 kDa subunit [K10739]
  510901.100: DNA topoisomerase III [K03165; EC 5.6.2.1]
  510901.60: replication factor A, 51kDa subunit [K07466]
  511589.120: DNA topoisomerase III [K03165; EC 5.6.2.1]
  511653.69: DNA repair protein [K10848; EC 3.1.-.-]
  511807.64: DNA repair protein [K10849]
  511881.30: hypothetical protein [K15078; EC 3.6.1.-]
  511911.120: DNA polymerase eta [K03509; EC 2.7.7.7]

This pathway is Fanconi anemia pathway - Trypanosoma cruzi.
KEGG pathway tcr03460
Class: Genetic Information Processing > Replication and repair

The Fanconi anemia pathway is required for the efficient repair of damaged DNA, especially interstrand cross-links (ICLs). DNA ICL is directly recognized by FANCM and associated proteins, that recruit the FA core complex. The FA core complex monoubiquitinates FANCD2 and FANCI. The monoubiquitinated FANCD2/FANCI becomes an active form and interacts with a series of DNA repair proteins and facilitates downstream repair pathways. Fanconi anemia is caused by mutations in one of at least 13 FA genes and is characterized by congenital growth abnormalities, bone marrow failure and cancer predisposition.

## Related pathways
  Mismatch repair; Homologous recombination
